# Propanoate metabolism - Crenobacter cavernae
KEGG pathway ccah00640
Organism: Crenobacter cavernae (Prokaryotes > Bacteria > Betaproteobacteria > Crenobacter)
The steps and any description are KEGG's general ones. This genome's genes are matched to them by orthology.
Class: Metabolism > Carbohydrate metabolism

Methylcitrate cycle (module M00982, complete in this genome):
1) Oxaloacetate + Propanoyl-CoA <=> 2-Methylcitrate. 2-Methylcitrate + CoA <=> Propanoyl-CoA + Oxaloacetate + H2O (R00931, EC 2.3.3.5). Catalysed by 2-methylcitrate synthase: DWG20_10885.
2) 2-Methylcitrate => 2-Methyl-trans-aconitate. Reaction R11263. No gene is listed for this step.
3) 2-Methyl-trans-aconitate <=> (Z)-But-2-ene-1,2,3-tricarboxylate (R11264, EC 5.3.3.-). Catalysed by 2-methylaconitate isomerase: DWG20_13550.
  Alternative to steps 2-3: 2-Methylcitrate => (Z)-But-2-ene-1,2,3-tricarboxylate. 2-Methylcitrate <=> (Z)-But-2-ene-1,2,3-tricarboxylate + H2O (R04424, EC 4.2.1.79). Catalysed by 2-methylcitrate dehydratase: DWG20_10875.
4) (Z)-But-2-ene-1,2,3-tricarboxylate <=> (2S,3R)-3-Hydroxybutane-1,2,3-tricarboxylate. (2S,3R)-3-Hydroxybutane-1,2,3-tricarboxylate <=> (Z)-But-2-ene-1,2,3-tricarboxylate + H2O (R04425, EC 4.2.1.99). Catalysed by aconitate hydratase 2 / 2-methylisocitrate dehydratase: acnB (DWG20_15000).
5) (2S,3R)-3-Hydroxybutane-1,2,3-tricarboxylate <=> Succinate. (2S,3R)-3-Hydroxybutane-1,2,3-tricarboxylate <=> Pyruvate + Succinate (R00409, EC 4.1.3.30). Catalysed by methylisocitrate lyase: DWG20_10890.
6) Succinate => Fumarate. Quinone + Succinate <=> Hydroquinone + Fumarate (R02164, EC 1.3.5.1). Catalysed by succinate dehydrogenase flavoprotein subunit: sdhA (DWG20_00995); succinate dehydrogenase iron-sulfur subunit: DWG20_00990; succinate dehydrogenase cytochrome b subunit: sdhC (DWG20_01005); succinate dehydrogenase membrane anchor subunit: sdhD (DWG20_01000).
7) Fumarate => (S)-Malate. (S)-Malate <=> Fumarate + H2O (R01082, EC 4.2.1.2). Catalysed by fumarate hydratase, class I: DWG20_09160; fumarate hydratase, class II: fumC (DWG20_09155).
8) (S)-Malate => Oxaloacetate. (S)-Malate + NAD+ <=> Oxaloacetate + NADH + H+ (R00342, EC 1.1.1.37). Catalysed by malate dehydrogenase: DWG20_01015.

Further reactions:
  3-Oxopropanoate => Acetyl-CoA. 3-Oxopropanoate + CoA + NAD+ <=> Acetyl-CoA + CO2 + NADH + H+ (R00705, EC 1.2.1.18, 1.2.1.27). Catalysed by malonate-semialdehyde dehydrogenase (acetylating) / methylmalonate-semialdehyde dehydrogenase: mmsA (DWG20_08560).
  3-Oxopropanoate => Acetyl-CoA. 3-Oxopropanoate + CoA + NADP+ <=> Acetyl-CoA + CO2 + NADPH + H+ (R00706, EC 1.2.1.18). Catalysed by malonate-semialdehyde dehydrogenase (acetylating) / methylmalonate-semialdehyde dehydrogenase: mmsA.
  Propanoyl-CoA <=> Propionyladenylate. Propionyladenylate + CoA <=> AMP + Propanoyl-CoA (R00926, EC 6.2.1.1). Catalysed by acetyl-CoA synthetase: acs (DWG20_14210).
  Propionyladenylate <=> Propanoate. ATP + Propanoate <=> Diphosphate + Propionyladenylate (R01354, EC 6.2.1.1). Catalysed by acetyl-CoA synthetase: acs.
  Propanoyl phosphate <=> Propanoyl-CoA. Propanoyl-CoA + Orthophosphate <=> Propanoyl phosphate + CoA (R00921, EC 2.3.1.8). Catalysed by phosphate acetyltransferase: pta (DWG20_15765), pta (DWG20_15800), pta (DWG20_00010).
  Thiamin diphosphate + 2-Oxobutanoate => 2-(alpha-Hydroxypropyl)thiamine diphosphate. 2-Oxobutanoate + Thiamin diphosphate <=> 2-(alpha-Hydroxypropyl)thiamine diphosphate + CO2 (R10996, EC 1.2.4.4). Catalysed by 2-oxoisovalerate dehydrogenase E1 component subunit alpha: pdhA (DWG20_14305); 2-oxoisovalerate dehydrogenase E1 component subunit beta: DWG20_14300.
  2-(alpha-Hydroxypropyl)thiamine diphosphate + Enzyme N6-(lipoyl)lysine <=> Enzyme N6-(S-propyldihydrolipoyl)lysine + Thiamin diphosphate (R10997, EC 1.2.4.4). Catalysed by 2-oxoisovalerate dehydrogenase E1 component subunit alpha: pdhA; 2-oxoisovalerate dehydrogenase E1 component subunit beta: DWG20_14300.
  Enzyme N6-(S-propyldihydrolipoyl)lysine => Enzyme N6-(dihydrolipoyl)lysine + Propanoyl-CoA. Propanoyl-CoA + Enzyme N6-(dihydrolipoyl)lysine <=> CoA + Enzyme N6-(S-propyldihydrolipoyl)lysine (R10998, EC 2.3.1.168). Catalysed by 2-oxoisovalerate dehydrogenase E2 component (dihydrolipoyl transacylase): DWG20_14295.
  Enzyme N6-(dihydrolipoyl)lysine => Enzyme N6-(lipoyl)lysine. Enzyme N6-(dihydrolipoyl)lysine + NAD+ <=> Enzyme N6-(lipoyl)lysine + NADH + H+ (R07618, EC 1.8.1.4). Catalysed by dihydrolipoyl dehydrogenase: lpdA (DWG20_00965), lpdA (DWG20_06495), DWG20_13515.
  3-Oxopropanoate <=> beta-Alanine. L-Alanine + 3-Oxopropanoate <=> Pyruvate + beta-Alanine (R00907, EC 2.6.1.18). Catalysed by beta-alanine--pyruvate transaminase: DWG20_08555.
  beta-Alanine <=> 3-Oxopropanoate. beta-Alanine + 2-Oxoglutarate <=> 3-Oxopropanoate + L-Glutamate (R00908, EC 2.6.1.19). Catalysed by 4-aminobutyrate aminotransferase: DWG20_01530, gabT (DWG20_02875), gabT (DWG20_07250), DWG20_12875.
  Acetyl-CoA => Malonyl-CoA. ATP + Acetyl-CoA + HCO3- <=> ADP + Orthophosphate + Malonyl-CoA (R00742, EC 6.4.1.2). Catalysed by acetyl-CoA carboxylase, biotin carboxylase subunit: accC (DWG20_02200); acetyl-CoA carboxylase carboxyl transferase subunit alpha: DWG20_12670; acetyl-CoA carboxylase carboxyl transferase subunit beta: DWG20_10615; acetyl-CoA carboxylase biotin carboxyl carrier protein: DWG20_02195.
  (S)-Methylmalonate semialdehyde => Propanoyl-CoA. (S)-Methylmalonate semialdehyde + CoA + NAD+ <=> Propanoyl-CoA + CO2 + NADH + H+ (R00935, EC 1.2.1.27). Catalysed by malonate-semialdehyde dehydrogenase (acetylating) / methylmalonate-semialdehyde dehydrogenase: mmsA.
  Succinate <=> Succinyl-CoA. ATP + Succinate + CoA <=> ADP + Orthophosphate + Succinyl-CoA (R00405, EC 6.2.1.5). Catalysed by succinyl-CoA synthetase alpha subunit: DWG20_00955; succinyl-CoA synthetase beta subunit: DWG20_00960.

Modules complete in this genome:
  Methylcitrate cycle (M00982)
